# Photosynthesis - Chroococcidiopsis thermalis
KEGG pathway cthe00195
Organism: Chroococcidiopsis thermalis (Prokaryotes > Bacteria > Cyanobacteriota > Chroococcidiopsis)
The steps and any description are KEGG's general ones. This genome's genes are matched to them by orthology.
Class: Metabolism > Energy metabolism

Reactions:
  Plastoquinol + Oxidized plastocyanin => Plastoquinone + Reduced plastocyanin. Plastoquinol + 2 Oxidized plastocyanin + 2 H+ <=> Plastoquinone + 2 Reduced plastocyanin + 4 H+ (R03817, EC 7.1.1.6). Catalysed by cytochrome b6-f complex iron-sulfur subunit: Chro_2037, Chro_5688.
  Plastoquinone + H2O => Plastoquinol + Oxygen. 2 H2O + 2 Plastoquinone + 4 hn <=> Oxygen + 2 Plastoquinol (R09503, EC 1.10.3.9). Catalysed by photosystem II P680 reaction center D1 protein: Chro_4335, Chro_1030, Chro_1031, Chro_1141, Chro_4027, Chro_0664; photosystem II P680 reaction center D2 protein: Chro_1679, Chro_1037.
  Reduced plastocyanin + Oxidized ferredoxin => Oxidized plastocyanin + Reduced ferredoxin. Reduced plastocyanin + Oxidized ferredoxin + hn <=> Oxidized plastocyanin + Reduced ferredoxin (R09542, EC 1.97.1.12). Catalysed by photosystem I P700 chlorophyll a apoprotein A1: Chro_1019, Chro_5026; photosystem I P700 chlorophyll a apoprotein A2: Chro_1018, Chro_3235, Chro_2237, Chro_5027; photosystem I iron-sulfur center: Chro_0777.

Other genes on the map:
  Chro_1039: photosystem II chlorophyll-binding protein CP47 [K02704]
  Chro_5453: photosystem II chlorophyll-binding protein CP47 [K02704]
  Chro_1212: photosystem II 44 kDa subunit reaction center protein [K02705]
  Chro_2988: photosystem antenna family protein [K02705]
  Chro_2989: photosystem antenna family protein [K02705]
  Chro_1038: photosystem II 44 kDa subunit reaction center protein [K02705]
  Chro_1949: cytochrome b559, alpha subunit [K02707]
  Chro_1948: cytochrome b559, beta subunit [K02708]
  Chro_5124: photosystem II phosphoprotein PsbH [K02709]
  Chro_1041: photosystem II phosphoprotein PsbH [K02709]
  Chro_0025: photosystem II protein PsbI [K02710]
  Chro_1946: photosystem II protein PsbJ [K02711]
  Chro_0113: photosystem II protein PsbK [K02712]
  Chro_1947: photosystem II protein PsbL [K02713]
  Chro_5591: photosystem II reaction center protein PsbM [K02714]
  Chro_1402: photosystem II manganese-stabilizing protein PsbO [K02716]
  Chro_1705: photosystem II oxygen evolving complex protein PsbP [K02717]
  Chro_5452: photosystem II protein PsbT [K02718]
  Chro_3498: photosystem II oxygen evolving complex protein PsbU [K02719]
  Chro_0440: cytochrome c-550 [K02720]
  Chro_0441: photosystem II cytochrome PsbV2 [K02720]
  Chro_4971: photosystem II protein PsbX [K02722]
  Chro_4475: photosystem II protein PsbY [K02723]
  Chro_4134: photosystem II core protein PsbZ [K02724]
  Chro_2663: photosystem II protein Psb27 [K08902]
  Chro_4159: photosystem II reaction center protein Psb28 [K08903]
  Chro_4654: photosystem II reaction center protein Psb28 [K08904]
  Chro_4755: photosystem I protein PsaD [K02692]
  Chro_2108: photosystem I reaction centre subunit IV/PsaE [K02693]
  Chro_1827: photosystem I reaction center protein PsaF subunit III [K02694]
  Chro_2236: photosystem I reaction center protein PsaF subunit III [K02694]
  Chro_1945: photosystem I reaction center subunit VIII [K02696]
  Chro_1016: photosystem I reaction center subunit VIII [K02696]
  Chro_1825: photosystem I reaction centre subunit IX / PsaJ [K02697]
  Chro_1826: photosystem I reaction centre subunit IX / PsaJ [K02697]
  Chro_1412: photosystem I reaction center subunit PsaK [K02698]
  Chro_1413: photosystem I reaction center subunit X-like protein [K02698]
  Chro_1824: photosystem I reaction centre subunit XI PsaL [K02699]
  Chro_1017: photosystem I reaction centre subunit XI PsaL [K02699]
  Chro_0108: photosystem I reaction center subunit XII [K02700]
  Chro_0654: photosystem one PsaX [K02702]
  Chro_2036: cytochrome f [K02634]
  Chro_3047: Cytochrome b/b6 domain protein [K02635]
  Chro_4114: Cytochrome b/b6 domain protein [K02635]
  Chro_4126: Cytochrome b/b6 domain protein [K02635]
  Chro_4125: cytb6/f complex subunit IV [K02637]
  Chro_2629: cytochrome b6/f complex subunit 5 [K02640]
  Chro_3974: Cytochrome B6-F complex subunit VI [K02642]
  Chro_2046: PetM of cytochrome b6f complex subunit 7 [K02643]
  Chro_4759: PetN family protein [K03689]
  Chro_5516: plastocyanin [K02638]
  Chro_4574: ferredoxin (2Fe-2S) [K02639]
  Chro_0332: ferredoxin (2Fe-2S) [K02639]
  Chro_2930: ferredoxin [K02639]
  Chro_2342: ferredoxin (2Fe-2S) [K02639]
  Chro_2873: ferredoxin (2Fe-2S) [K02639]
  Chro_0975: oxidoreductase FAD/NAD(P)-binding domain protein [K02641; EC 1.18.1.2]
  Chro_2895: cytochrome c class I [K08906]
  Chro_1329: cytochrome c class I [K08906]
  Chro_1778: ATP synthase F1 subcomplex epsilon subunit [K02114]
  Chro_1777: ATP synthase F1 subcomplex beta subunit [K02112; EC 7.1.2.2, 7.2.2.1]
  Chro_4297: ATP synthase F1 subcomplex gamma subunit [K02115]
  Chro_4298: ATP synthase F1 subcomplex alpha subunit [K02111; EC 7.1.2.2, 7.2.2.1]
  Chro_4299: ATP synthase F1 subcomplex delta subunit [K02113]
  Chro_4300: ATP synthase F0, B subunit [K02109]
  Chro_4301: ATP synthase F0 subcomplex B' subunit [K02109]
  Chro_4302: ATP synthase F0 subcomplex C subunit [K02110]
  Chro_4303: ATP synthase F0 subcomplex A subunit [K02108]

Modules complete in this genome:
  F-type ATPase, prokaryotes and chloroplasts (M00157)
  Cytochrome b6f complex (M00162)
  Photosystem II (M00161)
  Photosystem I (M00163)
